EMBL GEMs Ruegeria conchae TW15: Aromatic Compound degradation
Organism: Ruegeria conchae TW15
6 reactions and 4 genes.
The model file names no subsystems; reactions are grouped by the subsystem or pathway that their identifiers have in BiGG, VMH, KEGG or MetaCyc, so a group may be only a fragment of its pathway.

1. Benzoylsuccinyl-CoA thiolase (BSCT)
   Coenzyme A + 4 H+ + O-Succinylbenzoyl-CoA <=> Succinyl-CoA + Benzoyl-CoA  (cytosol)

2. Succinyl:benzoate CoA transferase (SUCBZT1)
   4 H+ + Succinyl-CoA + Benzoate <=> Succinate + Benzoyl-CoA  (cytosol)

3. Succinyl:4-hydroxybenzoate CoA transferase (SUCBZT2)
   4-Hydroxybenzoate + Succinyl-CoA <=> Succinate + 4 hydroxybenoyl CoA  (cytosol)

4. 4-hydroxybenzoylCoA reducatse (4HBZR)
   6 H+ + 4 hydroxybenoyl CoA + Ferredoxin (reduced form 4:2) => H2O + Benzoyl-CoA + Ferredoxin (oxidized form 4:2)  (cytosol)
   Genes: WP_010439719.1 and WP_010441045.1 and WP_010441049.1

5. Benzaldehyde dehydrogenase (BZDH), EC 1.2.1.29
   H2O + Nicotinamide adenine dinucleotide + Benzaldehyde => 2 H+ + Nicotinamide adenine dinucleotide - reduced + Benzoate  (cytosol)
   Genes: WP_010443430.1

6. VNDH 2 (VNDH_2), EC 1.2.1.64
   H2O + Nicotinamide adenine dinucleotide + 4-Hydroxybenzaldehyde => 4-Hydroxybenzoate + 2 H+ + Nicotinamide adenine dinucleotide - reduced  (cytosol)
   Genes: WP_010443430.1

Genes: WP_010439719.1, WP_010441045.1, WP_010441049.1, WP_010443430.1